Coenzyme A biosynthesis in Spiroplasma phoeniceum P40

Class: Cofactor biosynthesis. Proteins placed by automatic annotation (unreviewed entries).

Sub-pathway: CoA from (R)-pantothenate
Step 1 of 5: pantothenate kinase (EC 2.7.1.33). Genes: coaX (SDAV_001588, A0A345DQR2)
  (R)-pantothenate + ATP = (R)-4'-phosphopantothenate + ADP + H(+) [RHEA:16373]
Step 4 of 5: pantetheine-phosphate adenylyltransferase (EC 2.7.7.3). Genes: coaD (SDAV_00859, A0A345DNQ4)
  (R)-4'-phosphopantetheine + ATP + H(+) = 3'-dephospho-CoA + diphosphate [RHEA:19801]
